Organism: Rattus norvegicus (translated from human by orthology)

Regulation collected from pathway and interaction resources:
Binding partners, no direction known: Fos [KEGG]; Nfkb1 [KEGG]

Target: F7F646
Identifier: F7F646